Organism: Haloferax prahovense DSM 18310. Proteins placed by automatic annotation (unreviewed entries).

Member: coenzyme F420-0:L-glutamate ligase (EC 6.3.2.31); coenzyme F420-1:gamma-L-glutamate ligase (EC 6.3.2.34). Genes: cofE (C457_16827, M0FYZ7)
  oxidized coenzyme F420-0 + GTP + L-glutamate = oxidized coenzyme F420-1 + GDP + phosphate + H(+) [RHEA:30555]
  oxidized coenzyme F420-1 + GTP + L-glutamate = oxidized coenzyme F420-2 + GDP + phosphate + H(+) [RHEA:30523]
Member: 2-phospho-L-lactate guanylyltransferase (EC 2.7.7.68). Genes: cofC (C457_15160, M0G1H6)
  (2S)-2-phospholactate + GTP + H(+) = (2S)-lactyl-2-diphospho-5'-guanosine + diphosphate [RHEA:63424]
Member: 2-phospho-L-lactate transferase (EC 2.7.8.28). Genes: cofD (C457_13874, M0G4L5)
  (2S)-lactyl-2-diphospho-5'-guanosine + 7,8-didemethyl-8-hydroxy-5-deazariboflavin = oxidized coenzyme F420-0 + GMP + H(+) [RHEA:63444]

Pathway: coenzyme F420 biosynthesis (cofactor biosynthesis) in Haloferax prahovense DSM 18310.
